Organism: Hymenobacter lutimineralis. Proteins placed by automatic annotation (unreviewed entries).

Member: dTDP-4-dehydrorhamnose 3,5-epimerase (EC 5.1.3.13). Genes: rfbC (FY528_04735, A0A5D6VCZ1)
  dTDP-4-dehydro-6-deoxy-alpha-D-glucose = dTDP-4-dehydro-beta-L-rhamnose [RHEA:16969]
Member: dTDP-4-dehydrorhamnose reductase (EC 1.1.1.133). Genes: rfbD (FY528_18675, A0A5D6UUZ8), FY528_10110 (A0A5D6V3G2)
  dTDP-beta-L-rhamnose + NADP(+) = dTDP-4-dehydro-beta-L-rhamnose + NADPH + H(+) [RHEA:21796]

Pathway: dTDP-L-rhamnose biosynthesis (carbohydrate biosynthesis) in Hymenobacter lutimineralis.
